Organism: Lentisphaera araneosa HTCC2155. Proteins placed by automatic annotation (unreviewed entries).

Sub-pathway: sulfite from sulfate
Step 1 of 3: sulfate adenylyltransferase (EC 2.7.7.4). Genes: cysD (LNTAR_04931, A6DLH3), cysN (LNTAR_04936, A6DLH4)
  sulfate + ATP + H(+) = adenosine 5'-phosphosulfate + diphosphate [RHEA:18133]
Step 2 of 3: adenylyl-sulfate kinase (EC 2.7.1.25). Genes: cysC (LNTAR_04316, A6DQG2)
  adenosine 5'-phosphosulfate + ATP = 3'-phosphoadenylyl sulfate + ADP + H(+) [RHEA:24152]

Pathway: hydrogen sulfide biosynthesis (sulfur metabolism) in Lentisphaera araneosa HTCC2155.
